A KEGG organism pathway
Organism: Empedobacter haloabium (Prokaryotes > Bacteria > Betaproteobacteria > unclassified Telluria group)
The steps and any description are KEGG's general ones. This genome's genes are matched to them by orthology.

Reactions
- 1D-myo-Inositol 3-phosphate => myo-Inositol. 1D-myo-Inositol 3-phosphate + H2O <=> myo-Inositol + Orthophosphate (R01187, EC 3.1.3.25). Catalysed by myo-inositol-1(or 4)-monophosphatase: E7V67_008210.
- 1-Phosphatidyl-D-myo-inositol => Inositol 1-phosphate. 1-Phosphatidyl-D-myo-inositol + H2O <=> Inositol 1-phosphate + 1,2-Diacyl-sn-glycerol (R03332, EC 3.1.4.3). Catalysed by phospholipase C: E7V67_000725.
- Inositol 1-phosphate => myo-Inositol. Inositol 1-phosphate + H2O <=> myo-Inositol + Orthophosphate (R01185, EC 3.1.3.25). Catalysed by myo-inositol-1(or 4)-monophosphatase: E7V67_008210.
- 3-Oxopropanoate => Acetyl-CoA. 3-Oxopropanoate + CoA + NAD+ <=> Acetyl-CoA + CO2 + NADH + H+ (R00705, EC 1.2.1.18, 1.2.1.27). Catalysed by malonate-semialdehyde dehydrogenase (acetylating) / methylmalonate-semialdehyde dehydrogenase: E7V67_004690.
- 3-Oxopropanoate => Acetyl-CoA. 3-Oxopropanoate + CoA + NADP+ <=> Acetyl-CoA + CO2 + NADPH + H+ (R00706, EC 1.2.1.18). Catalysed by malonate-semialdehyde dehydrogenase (acetylating) / methylmalonate-semialdehyde dehydrogenase: E7V67_004690.
- Glycerone phosphate => D-Glyceraldehyde 3-phosphate. D-Glyceraldehyde 3-phosphate <=> Glycerone phosphate (R01015, EC 5.3.1.1). Catalysed by triosephosphate isomerase (TIM): tpiA (E7V67_018320).
- myo-Inositol 4-phosphate => myo-Inositol. myo-Inositol 4-phosphate + H2O <=> myo-Inositol + Orthophosphate (R01186, EC 3.1.3.25). Catalysed by myo-inositol-1(or 4)-monophosphatase: E7V67_008210.
- Phytic acid => D-myo-Inositol 1,2,4,5,6-pentakisphosphate. Phytic acid + H2O <=> D-myo-Inositol 1,2,4,5,6-pentakisphosphate + Orthophosphate (R03371, EC 3.1.3.8). Catalysed by 3-phytase: E7V67_013885.

Compounds on the reference map, across all species
Acetyl-CoA; D-Glucose 6-phosphate; Glycerone phosphate; D-Glyceraldehyde 3-phosphate; myo-Inositol; D-Glucuronate; 3-Oxopropanoate; D-Tagaturonate; 1,2-Diacyl-sn-glycerol; 2,4,6/3,5-Pentahydroxycyclohexanone; Inositol 1-phosphate; 1-Phosphatidyl-D-myo-inositol; Phytic acid; 1D-myo-Inositol 1,4-bisphosphate; 1D-myo-Inositol 1,3,4-trisphosphate; D-myo-Inositol 1,4,5-trisphosphate; 1D-myo-Inositol 1,3,4,5-tetrakisphosphate; 1-Phosphatidyl-1D-myo-inositol 4-phosphate; 1D-myo-Inositol 1,3,4,5,6-pentakisphosphate; myo-Inositol 4-phosphate; D-Bornesitol; L-Bornesitol; 1D-myo-Inositol 3-phosphate; D-myo-Inositol 1,3-bisphosphate; D-myo-Inositol 3,4-bisphosphate; 3D-3,5/4-Trihydroxycyclohexane-1,2-dione; 1D-myo-Inositol 1,3,4,6-tetrakisphosphate; 1D-myo-Inositol 3,4,5,6-tetrakisphosphate; 1-Phosphatidyl-1D-myo-inositol 3-phosphate; D-myo-Inositol 1,2,4,5,6-pentakisphosphate; Inositol 1,2,3,5,6-pentakisphosphate; 1-Phosphatidyl-D-myo-inositol 4,5-bisphosphate; Phosphatidylinositol-3,4,5-trisphosphate; scyllo-Inositol; 2-Deoxy-5-keto-D-gluconic acid; 2-Deoxy-5-keto-D-gluconic acid 6-phosphate; 1-Phosphatidyl-1D-myo-inositol 3,4-bisphosphate; 1D-myo-Inositol 1,4,5,6-tetrakisphosphate; 1-Phosphatidyl-1D-myo-inositol 3,5-bisphosphate; 1-Phosphatidyl-1D-myo-inositol 5-phosphate; 5-Deoxy-D-glucuronate; CDP-1L-myo-inositol; Bis(1L-myo-inositol)-3,1'-phosphate 1-phosphate; 1D-chiro-Inositol; 1-Keto-D-chiro-inositol; 3-Dehydro-scyllo-inosose; 5-Dehydro-L-gluconate

This pathway is Inositol phosphate metabolism - Empedobacter haloabium.
KEGG pathway ehb00562
Class: Metabolism > Carbohydrate metabolism

Related pathways
- Glycolysis / Gluconeogenesis; Citrate cycle (TCA cycle); Pentose and glucuronate interconversions; Glycerophospholipid metabolism
